A KEGG organism pathway
Organism: Occallatibacter riparius (Prokaryotes > Bacteria > Acidobacteriota > Occallatibacter)
Genes are placed on KEGG's reference pathway by orthology. The organism may not use every step.
Only part of this genome's gene assignments is listed here.

## Reaction sequence 1 (genes listed for only part of it)
1) D-Glucose 1-phosphate => ADP-glucose. ATP + D-Glucose 1-phosphate <=> Diphosphate + ADP-glucose (R00948, EC 2.7.7.27). Catalysed by glucose-1-phosphate adenylyltransferase: glgC (MOP44_08350).
2) ADP-glucose => Amylose. Reaction R02421.
3) Amylose => Starch. Reaction R02110.
4) Starch => Maltodextrin. Starch + n H2O <=> (n+1) Maltodextrin (R11261, EC 3.2.1.68). Catalysed by isoamylase: glgX (MOP44_17860).
5) Maltodextrin <=> 1-alpha-D-[(1->4)-alpha-D-Glucosyl](n-1)-alpha-D-glucopyranoside (R01824, EC 5.4.99.15). Catalysed by (1->4)-alpha-D-glucan 1-alpha-D-glucosylmutase: treY (MOP44_11555).
6) 1-alpha-D-[(1->4)-alpha-D-Glucosyl](n-1)-alpha-D-glucopyranoside => alpha,alpha-Trehalose. 1-alpha-D-[(1->4)-alpha-D-Glucosyl](n-1)-alpha-D-glucopyranoside + H2O <=> alpha,alpha-Trehalose + Maltodextrin (R11256, EC 3.2.1.141). Catalysed by maltooligosyltrehalose trehalohydrolase: treZ (MOP44_11560).

## Further reactions
  Starch => D-Glucose 1-phosphate. Starch + Orthophosphate <=> Amylose + D-Glucose 1-phosphate (R02111, EC 2.4.1.1). Catalysed by 4-alpha-glucanotransferase: malQ (MOP44_15695).
  D-Glucose 1-phosphate => CDP-glucose. CTP + D-Glucose 1-phosphate <=> Diphosphate + CDP-glucose (R00956, EC 2.7.7.33). Catalysed by glucose-1-phosphate cytidylyltransferase: rfbF (MOP44_09345).
  D-Glucose => D-Glucose 6-phosphate. ATP + D-Glucose <=> ADP + D-Glucose 6-phosphate (R00299, EC 2.7.1.2). Catalysed by glucokinase: glk (MOP44_00115).
  D-Glucose 6-phosphate <=> D-Fructose 6-phosphate (R00771, EC 5.3.1.9). Catalysed by glucose-6-phosphate isomerase: pgi (MOP44_03810).
  Cellobiose => D-Glucose. Cellobiose + H2O <=> 2 D-Glucose (R00306, EC 3.2.1.21). Catalysed by beta-glucosidase: bglX (MOP44_03125), bglX (MOP44_15990), MOP44_26810; beta-glucosidase: MOP44_05065.
  Cellulose => Cellodextrin. Cellulose + H2O <=> Cellulose + Cellodextrin (R11307, EC 3.2.1.4). Catalysed by endoglucanase: MOP44_01405.
  Cellodextrin => Cellobiose + D-Glucose. Cellodextrin + (n-2) H2O <=> (n-2) D-Glucose + Cellobiose (R02887, EC 3.2.1.21). Catalysed by beta-glucosidase: bglX, MOP44_26810; beta-glucosidase: MOP44_05065.
  Cellodextrin <=> Cellobiose (R11308, EC 3.2.1.4). Catalysed by endoglucanase: MOP44_01405.
  Maltose => D-Glucose. Maltose + H2O <=> 2 D-Glucose (R00028, EC 3.2.1.20). Catalysed by alpha-glucosidase: MOP44_02845.
  Maltose => D-Glucose + Amylose. Amylose + n D-Glucose <=> n Maltose (R05196, EC 2.4.1.25). Catalysed by 4-alpha-glucanotransferase: malQ.
  Sucrose => D-Glucose + D-Fructose. Sucrose + H2O <=> D-Fructose + D-Glucose (R00801, EC 3.2.1.20). Catalysed by alpha-glucosidase: MOP44_02845.
  UDP-glucose => Cellulose. UDP-glucose + Cellulose <=> UDP + Cellulose (R02889, EC 2.4.1.12). Catalysed by cellulose synthase (UDP-forming): bcsA (MOP44_20940).
  beta-D-Glucoside => D-Glucose. beta-D-Glucoside + H2O <=> D-Glucose + ROH (R03527, EC 3.2.1.21). Catalysed by beta-glucosidase: bglX, MOP44_26810; beta-glucosidase: MOP44_05065.

The pathway described above: Starch and sucrose metabolism - Occallatibacter riparius
KEGG pathway orp00500
Class: Metabolism > Carbohydrate metabolism
